Organism: Candidatus Enterococcus testudinis. Proteins placed by automatic annotation (unreviewed entries).

Member: glycine hydroxymethyltransferase (EC 2.1.2.1). Genes: glyA (A5886_002791, A0A242A9Y0)
  (6R)-5,10-methylene-5,6,7,8-tetrahydrofolate + glycine + H2O = (6S)-5,6,7,8-tetrahydrofolate + L-serine [RHEA:15481]
Member: methylenetetrahydrofolate reductase (NADH) (EC 1.5.1.54); methylenetetrahydrofolate reductase [NAD(P)H] (EC 1.5.1.20). Genes: A5886_002020 (A0A242A886)
  (6S)-5-methyl-5,6,7,8-tetrahydrofolate + NAD(+) = (6R)-5,10-methylene-5,6,7,8-tetrahydrofolate + NADH + H(+) [RHEA:19821]
Member: formate--tetrahydrofolate ligase (EC 6.3.4.3). Genes: fhs (A5886_001570, A0A242A7A6)
  (6S)-5,6,7,8-tetrahydrofolate + formate + ATP = (6R)-10-formyltetrahydrofolate + ADP + phosphate [RHEA:20221]
Member: methenyltetrahydrofolate cyclohydrolase (EC 3.5.4.9); methylenetetrahydrofolate dehydrogenase (NADP(+)) (EC 1.5.1.5). Genes: folD (A5886_001162, A0A242A4X5)
  (6R)-5,10-methenyltetrahydrofolate + H2O = (6R)-10-formyltetrahydrofolate + H(+) [RHEA:23700]
  (6R)-5,10-methylene-5,6,7,8-tetrahydrofolate + NADP(+) = (6R)-5,10-methenyltetrahydrofolate + NADPH [RHEA:22812]

Pathway: tetrahydrofolate interconversion (one-carbon metabolism) in Candidatus Enterococcus testudinis.
